Lipid IV(A) biosynthesis in Brevundimonas variabilis

Class: Glycolipid biosynthesis. Proteins placed by automatic annotation (unreviewed entries).

Sub-pathway: lipid IV(A) from (3R)-3-hydroxytetradecanoyl-[acyl-carrier-protein] and UDP-N-acetyl-alpha-D-glucosamine
Step 2 of 6: UDP-3-O-acyl-N-acetylglucosamine deacetylase (EC 3.5.1.108). Genes: lpxC (GGR13_002414, A0A7W9CKD7)
  a UDP-3-O-[(3R)-3-hydroxyacyl]-N-acetyl-alpha-D-glucosamine + H2O = a UDP-3-O-[(3R)-3-hydroxyacyl]-alpha-D-glucosamine + acetate [RHEA:67816]
Step 6 of 6: tetraacyldisaccharide 4'-kinase (EC 2.7.1.130). Genes: lpxK (GGR13_001159, A0A7W9CH67)
  a lipid A disaccharide + ATP = a lipid IVA + ADP + H(+) [RHEA:67840]
